RNA homeostasis > mRNA degradation > Exosome RNA surveillance complex > SKI cytoplasmic regulation complex
Solanum tuberosum, MapMan bin assignment (Mercator4 v7, UniTato)

Identifier: 16.1.4.5
Parent bin: RNA homeostasis > mRNA degradation > Exosome RNA surveillance complex
Child terms with annotated genes: 16 > 1 > 4 > 5 > 3 (2); RNA homeostasis > mRNA degradation > Exosome RNA surveillance complex > SKI cytoplasmic regulation complex > RNA helicase component *(SKI2) (1); RNA homeostasis > mRNA degradation > Exosome RNA surveillance complex > SKI cytoplasmic regulation complex > component *(SKI3) (1); RNA homeostasis > mRNA degradation > Exosome RNA surveillance complex > SKI cytoplasmic regulation complex > associated co-factor activities (4)

16 > 1 > 4 > 5 > 3 (2):
Soltu.DM.07G012200, Soltu.DM.12G025980

RNA homeostasis > mRNA degradation > Exosome RNA surveillance complex > SKI cytoplasmic regulation complex > RNA helicase component *(SKI2) (1):
Soltu.DM.06G003370

RNA homeostasis > mRNA degradation > Exosome RNA surveillance complex > SKI cytoplasmic regulation complex > component *(SKI3) (1):
Soltu.DM.04G038240

RNA homeostasis > mRNA degradation > Exosome RNA surveillance complex > SKI cytoplasmic regulation complex > associated co-factor activities (4):
- Soltu.DM.02G033260
- Soltu.DM.03G033720
- Soltu.DM.07G020300
- Soltu.DM.12G012070
